Organism: Treponema porcinum. Proteins placed by automatic annotation (unreviewed entries).

Sub-pathway: (R)-pantoate from 3-methyl-2-oxobutanoate
Step 1 of 2: 3-methyl-2-oxobutanoate hydroxymethyltransferase (EC 2.1.2.11). Genes: panB (SAMN02745149_00620, A0A1T4JNJ5)
  (6R)-5,10-methylene-5,6,7,8-tetrahydrofolate + 3-methyl-2-oxobutanoate + H2O = 2-dehydropantoate + (6S)-5,6,7,8-tetrahydrofolate [RHEA:11824]

Sub-pathway: beta-alanine from L-aspartate
Step 1 of 1: aspartate 1-decarboxylase (EC 4.1.1.11). Genes: panD (SAMN02745149_00654, A0A1T4JNR0)
  L-aspartate + H(+) = beta-alanine + CO2 [RHEA:19497]

Sub-pathway: (R)-pantothenate from (R)-pantoate and beta-alanine
Step 1 of 1: pantoate--beta-alanine ligase (AMP-forming) (EC 6.3.2.1). Genes: panC (SAMN02745149_00621, A0A1T4JND5)
  (R)-pantoate + beta-alanine + ATP = (R)-pantothenate + AMP + diphosphate + H(+) [RHEA:10912]

Pathway: (R)-pantothenate biosynthesis (cofactor biosynthesis) in Treponema porcinum.
